# Nucleotide excision repair - Yamadazyma tenuis
KEGG pathway cten03420
Organism: Yamadazyma tenuis (Eukaryotes > Fungi > Ascomycetes > Pichiomycetes)
Genes are placed on KEGG's reference pathway by orthology. The organism may not use every step.
Class: Genetic Information Processing > Replication and repair

Nucleotide excision repair (NER) is a mechanism to recognize and repair bulky DNA damage caused by compounds, environmental carcinogens, and exposure to UV-light. In humans hereditary defects in the NER pathway are linked to at least three diseases: xeroderma pigmentosum (XP), Cockayne syndrome (CS), and trichothiodystrophy (TTD). The repair of damaged DNA involves at least 30 polypeptides within two different sub-pathways of NER known as transcription-coupled repair (TCR-NER) and global genome repair (GGR-NER). TCR refers to the expedited repair of lesions located in the actively transcribed strand of genes by RNA polymerase II (RNAP II). In GGR-NER the first step of damage recognition involves XPC-hHR23B complex together with XPE complex (in prokaryotes, uvrAB complex). The following steps of GGR-NER and TCR-NER are similar.

Genes:
KIN28 (18245586): TFIIH complex serine\/threonine-protein kinase subunit kin28 [K02202; EC 2.7.11.22, 2.7.11.23]
POL2 (18246108): DNA polymerase epsilon catalytic subunit [K02324; EC 2.7.7.7]
DPB2 (18245661): DNA-directed DNA polymerase epsilon, subunit B [K02325; EC 2.7.7.7]
DPB4 (18245486): DNA polymerase epsilon noncatalytic subunit [K02326; EC 2.7.7.7]
POL3 (18245574): DNA-directed DNA polymerase delta [K02327; EC 2.7.7.7]
HYS2 (18249429): DNA polymerase delta subunit 2 [K02328]
RPO21 (18248931): DNA-directed RNA polymerase II core subunit rpo21 [K03006; EC 2.7.7.6]
RPB10 (18250889): DNA-directed RNA polymerases I, II, and III subunit RPABC5 [K03007]
RPB11 (18247092): DNA-directed RNA polymerase II subunit RPB11 [K03008]
RPC10 (18247723): DNA-directed RNA polymerases I, II, and III subunit RPABC4 [K03009]
RPB2 (18248560): DNA-dependent RNA polymerase II [K03010; EC 2.7.7.6]
rpb3 (18247004): DNA-directed RNA polymerase II subunit RPB3 [K03011]
RPB4 (18247919): DNA-directed RNA polymerase II subunit RPB4 [K03012]
RPB5 (18247595): DNA-directed RNA polymerases I, II, and III subunit RPABC1 [K03013]
RPO26 (18247016): DNA-directed RNA polymerases I, II, and III subunit RPABC2 [K03014]
RPB7 (18246388): DNA-directed RNA polymerase II subunit RPB7 [K03015]
RPB8 (18247541): DNA-directed RNA polymerases I, II, and III subunit RPABC3 [K03016]
RPB9 (18247067): DNA-directed RNA polymerase II subunit RPB9 [K03017]
TFB1 (18245800): transcription initiation factor TFIIH subunit 1 [K03141]
PSN45_003361 (90982060): transcription initiation factor TFIIH subunit 2 [K03142]
TFB2 (18246058): transcription initiation factor TFIIH subunit 4 [K03144]
POL32 (18248281): DNA polymerase delta subunit 3 [K03504]
HFL1 (18250197): DNA-directed DNA polymerase [K03506; EC 2.7.7.7]
HRT1 (18245613): RING-box protein hrt1 [K03868; EC 2.3.2.32]
POL30 (18248205): proliferating cell nuclear antigen [K04802]
PSN45_002429 (18248727): cyclin H [K06634]
PSN45_004923 (18246925): DNA excision repair protein ERCC-8 [K10570]
RTT101 (18250364): cullin 4 [K10609]
RFA2 (18247062): replication factor A2 [K10739]
cdc17 (18250315): ATP-dependent DNA ligase Cdc17 [K10747; EC 6.5.1.1, 6.5.1.6, 6.5.1.7]
RFC1 (18249582): replication factor C subunit 1 [K10754]
RFC2 (18246038): replication factor C subunit 2/4 [K10755]
RFC4 (18247397): replication factor C subunit 2/4 [K10755]
RFC5 (18246256): replication factor C subunit 3/5 [K10756]
RFC3 (18250779): replication factor C subunit 3/5 [K10756]
RAD23 (18250049): UV excision repair protein RAD23 [K10839]
rhp26 (18248896): DNA excision repair protein ERCC-6 [K10841]
TFB3 (18249472): CDK-activating kinase assembly factor MAT1 [K10842]
SSL2 (18248697): DNA repair helicase RAD25 [K10843; EC 5.6.2.4]
RAD2 (18249614): DNA excision repair protein ERCC-5 [K10846]
RAD14 (18245513): DNA-repair protein complementing XP-A cells [K10847]
RAD1 (18249552): DNA excision repair protein ERCC-4 [K10848; EC 3.1.-.-]
RAD10 (18247792): DNA excision repair protein ERCC-1 [K10849]
